# Protein modification > targeting peptide maturation > mitochondrion > IMP inner mitochondrial membrane signal peptidase heterodimer

Organism: Hordeum vulgare
Source: MapMan bin assignment (PLAZA 5.0)

Protein modification > targeting peptide maturation > mitochondrion > IMP inner mitochondrial membrane signal peptidase heterodimer > component IMP1 (1):
Horvu_MOREX_6H01G026800

Protein modification > targeting peptide maturation > mitochondrion > IMP inner mitochondrial membrane signal peptidase heterodimer > component IMP2 (2):
- Horvu_MOREX_2H01G001000
- Horvu_MOREX_4H01G468500

Identifier: 18.11.2.1
Parent bin: Protein modification > targeting peptide maturation > mitochondrion
Child terms with annotated genes: Protein modification > targeting peptide maturation > mitochondrion > IMP inner mitochondrial membrane signal peptidase heterodimer > component IMP1 (1); Protein modification > targeting peptide maturation > mitochondrion > IMP inner mitochondrial membrane signal peptidase heterodimer > component IMP2 (2)
